plasmalogen biosynthesis I (aerobic) in Globisporangium ultimum
Subsystem of 16bestgem Pythium ultimum, a genome-scale metabolic model of Globisporangium ultimum. It holds 10 reactions and 26 genes.

1. acyl-CoA:glycerone-phosphate O-acyltransferase (2.3.1.42-RXN)
   a long-chain fatty acyl-CoA + glycerone phosphate => a 1-long-chain acyl-glycerone 3-phosphate + CoA  (cytosol)
   Genes: (PYU1_T009011) or (PYU1_T011372)

2. 1-acyl-glycerone-3-phosphate:long-chain-alcohol O-3-phospho-2-oxopropanyltransferase (ALKYLGLYCERONE-PHOSPHATE-SYNTHASE-RXN)
   a 1-long-chain acyl-glycerone 3-phosphate + a long-chain fatty alcohol => a 1-alkyl-glycerone 3-phosphate + a long-chain fatty acid + H+  (cytosol)
   Genes: PYU1_T013787

3. ATP:choline phosphotransferase (CHOLINE-KINASE-RXN)
   choline + ATP => H+ + phosphocholine + ADP  (cytosol)
   Genes: (PYU1_T006542) or (PYU1_T013087) or (PYU1_T009126)

4. CTP:choline-phosphate cytidylyltransferase (2.7.7.15-RXN)
   CTP + phosphocholine + H+ => CDP-choline + diphosphate  (cytosol)
   Genes: (PYU1_T007936 and PYU1_T007934) or (PYU1_T014846) or (PYU1_T001757)

5. diacylglycerol cholinephosphotransferase (RXN-17733)
   a 2-acyl-1-alkyl-sn-glycerol + CDP-choline => a plasmanylcholine + CMP + H+  (cytosol)
   Genes: (PYU1_T010184) or (PYU1_T008371 and PYU1_T005570) or (PYU1_T010983) or (PYU1_T010985)

6. ATP:ethanolamine O-phosphotransferase (ETHANOLAMINE-KINASE-RXN)
   ethanolamine + ATP => H+ + O-phosphoethanolamine + ADP  (cytosol)
   Genes: (PYU1_T006542) or (PYU1_T013087) or (PYU1_T009126)

7. CTP:ethanolamine-phosphate cytidylyltransferase (2.7.7.14-RXN)
   H+ + O-phosphoethanolamine + CTP => CDP-ethanolamine + diphosphate  (cytosol)
   Genes: PYU1_T002123

8. RXN-17731
   a 2-acyl-1-alkyl-sn-glycerol + CDP-ethanolamine => a plasmanylethanolamine + CMP + H+  (cytosol)
   Genes: (PYU1_T008371 and PYU1_T005570) or (PYU1_T005769) or (PYU1_T010184) or (PYU1_T005570) or (PYU1_T008371)

9. RXN-17730
   a 2-acyl-1-alkyl-sn-glycerol 3-phosphate + H2O => a 2-acyl-1-alkyl-sn-glycerol + phosphate  (cytosol)
   Genes: (PYU1_T002209) or (PYU1_T010091) or (PYU1_T002463) or (PYU1_T003550 and PYU1_T003552 and PYU1_T003551 and PYU1_T010089) or (PYU1_T011022) or (PYU1_T003550 and PYU1_T003552 and PYU1_T003551) or (PYU1_T010089)

10. phospholipase C (RXN-17734)
   a plasmenylethanolamine + H2O => a 2-acyl-1-Z-alk-1-enyl-sn-glycerol + O-phosphoethanolamine + H+  (cytosol)
   Genes: PYU1_T012615